Lipoprotein biosynthesis (diacylglyceryl transfer) in Methylophaga lonarensis MPL

Class: Protein modification. Proteins placed by automatic annotation (unreviewed entries).

Member: phosphatidylglycerol--prolipoprotein diacylglyceryl transferase (EC 2.5.1.145). Genes: lgt (MPL1_00692, M7PJY2)
  L-cysteinyl-[prolipoprotein] + a 1,2-diacyl-sn-glycero-3-phospho-(1'-sn-glycerol) = an S-1,2-diacyl-sn-glyceryl-L-cysteinyl-[prolipoprotein] + sn-glycerol 1-phosphate + H(+) [RHEA:56712]
